Pathway: Viral life cycle - HIV-1 - Pieris napi (green-veined white)
KEGG pathway pnap03250
Organism: Pieris napi (green-veined white) (Eukaryotes > Animals > Insects > Lepidoptera)
The steps and any description are KEGG's general ones. This genome's genes are matched to them by orthology.
Class: Genetic Information Processing > Information processing in viruses

Interactions and regulation (reference wiring, genes placed by orthology)
* Key: -> activation, -| inhibition, => induced expression, =| repressed expression, --- binding, -+- dissociation, ..> indirect effect, -/- lost interaction, ... state change.
* Hrs --- TSG101
* Tnpo-SR --- Cpsf6
* Cpsf6 --- Tnpo-SR
* Ran --- emb
* Cdk9 phosphorylates Nelf-A group (Nelf-A, NELF-B, TH1, Nelf-E) and spt4/Spt5

Genes
* BicD (125056443): protein bicaudal D isoform X1 [K18739]
* Snr1 (125053699): SWI/SNF-related matrix-associated actin-dependent regulator of chromatin subfamily B member 1-A isoform X1 [K11648]
* Cpsf6 (125052047): cleavage and polyadenylation specificity factor subunit 6 isoform X1 [K14398]
* Tnpo-SR (125055098): transportin-3 isoform X1 [K15436]
* nej (125059016): CREB-binding protein isoform X1 [K04498; EC 2.3.1.48]
* Gcn5 (125051800): histone acetyltransferase KAT2A isoform X1 [K06062; EC 2.3.1.48]
* Cdk9 (125058624): cyclin-dependent kinase 9 [K02211; EC 2.7.11.22, 2.7.11.23]
* CycT (125062558): cyclin-T isoform X1 [K15188]
* Su(Tpl) (125050321): RNA polymerase II elongation factor ELL isoform X1 [K15183]
* Nelf-A (125054573): negative elongation factor A [K15179]
* NELF-B (125057164): negative elongation factor B [K15180]
* TH1 (125049989): negative elongation factor D [K15181]
* Nelf-E (125056679): negative elongation factor E [K15182]
* spt4 (125053648): transcription elongation factor SPT4 [K15171]
* Spt5 (125055859): transcription elongation factor SPT5 [K15172]
* emb (125052217): exportin-1 [K14290]
* Ran (125054757): GTP-binding nuclear protein Ran [K07936]
* Fur1 (125050542): furin-like protease 1 isoform X1 [K01349; EC 3.4.21.75]
* Hrs (125049927): hepatocyte growth factor-regulated tyrosine kinase substrate-like isoform X1 [K12182]
* TSG101 (125054934): tumor susceptibility gene 101 protein [K12183]
* Vps20 (125049793): charged multivesicular body protein 6-A [K12195]
* shrb (125059242): charged multivesicular body protein 4c [K12194]
* ALiX (125049522): programmed cell death 6-interacting protein [K12200]
* Vps4 (125060263): vacuolar protein sorting-associated protein 4 [K12196]
